LPS core biosynthesis in Novispirillum itersonii

Class: Bacterial outer membrane biogenesis. Proteins placed by automatic annotation (unreviewed entries).

Member: lipid IVA 3-deoxy-D-manno-octulosonic acid transferase (EC 2.4.99.12). Genes: FHS48_001108 (A0A7X0DL76)
  lipid IVA (E. coli) + CMP-3-deoxy-beta-D-manno-octulosonate = alpha-Kdo-(2->6)-lipid IVA (E. coli) + CMP + H(+) [RHEA:28066]
